Organism: Brassica rapa
Source: PlantRegMap
Method: promoter motif matches that lie in conserved elements or pass the FunTFBS conservation filter

Targets with a functional binding site (FunTFBS) (92):
LOC103827836 LOC103828792 LOC103829000 LOC103831072 LOC103831202 LOC103831238 LOC103831254 LOC103831606 LOC103831707 LOC103831910 LOC103834242 LOC103834870 LOC103834879 LOC103835117 LOC103836552 LOC103837600 LOC103837791 LOC103838005 LOC103838954 LOC103839069 LOC103839890 LOC103840741 LOC103841916 LOC103842936 LOC103843654
LOC103844083 LOC103844225 LOC103844817 LOC103845269 LOC103845595 LOC103845687 LOC103845815 LOC103846303 LOC103846474 LOC103846957 LOC103847184 LOC103847475 LOC103847659 LOC103848044 LOC103848182 LOC103848416 LOC103851098 LOC103851560 LOC103851572 LOC103851730 LOC103852232 LOC103852892 LOC103853318 LOC103853406 LOC103853900
LOC103855140 LOC103855625 LOC103857501 LOC103858780 LOC103859513 LOC103859613 LOC103859810 LOC103860285 LOC103860739 LOC103860996 LOC103861859 LOC103862347 LOC103862401 LOC103863030 LOC103863124 LOC103863222 LOC103864849 LOC103865983 LOC103866510 LOC103866574 LOC103866718 LOC103867055 LOC103867066 LOC103867089 LOC103867842
LOC103867962 LOC103868244 LOC103869711 LOC103870246 LOC103870440 LOC103872811 LOC103872938 LOC103873124 LOC103873296 LOC103873382 LOC103873971 LOC103874219 LOC103874500 LOC103874997 LOC103875014 LOC103875458 TRNAY-GUA

Targets with a motif in a conserved element (365):
LOC103827618, LOC103827621, LOC103827633, LOC103827979, LOC103827996, LOC103828105, LOC103828354, LOC103828587, LOC103828609, LOC103828742, LOC103828920, LOC103828944, LOC103829216, LOC103829382, LOC103829416, LOC103829556, LOC103829633, LOC103830052, LOC103830114, LOC103830447, LOC103830503, LOC103830554, LOC103830802, LOC103830949, LOC103830969,
LOC103831148, LOC103831173, LOC103831196, LOC103831226, LOC103831262, LOC103831298, LOC103831324, LOC103831357, LOC103831363, LOC103831383, LOC103831558, LOC103831594, LOC103831595, LOC103831824, LOC103832140, LOC103832182, LOC103832472, LOC103832767, LOC103832964, LOC103833355, LOC103833548, LOC103833831, LOC103833999, LOC103834244, LOC103834304,
LOC103834507, LOC103834543, LOC103834663, LOC103834698, LOC103834906, LOC103834950, LOC103835087, LOC103835095, LOC103835362, LOC103835593, LOC103835784, LOC103835836, LOC103835944, LOC103835980, LOC103836032, LOC103836090, LOC103836295, LOC103836305, LOC103836404, LOC103836524, LOC103836591, LOC103836607, LOC103836608, LOC103837346, LOC103838220,
LOC103838502, LOC103838730, LOC103839269, LOC103839398, LOC103839540, LOC103839584, LOC103839628, LOC103840272, LOC103840393, LOC103840431, LOC103840515, LOC103840934, LOC103841365, LOC103841396, LOC103841583, LOC103842518, LOC103842680, LOC103842905, LOC103842958, LOC103843014, LOC103843050, LOC103843068, LOC103843086, LOC103843087, LOC103843413,
LOC103843430, LOC103843480, LOC103843599, LOC103843820, LOC103843821, LOC103843823, LOC103843873, LOC103843954, LOC103844095, LOC103844292, LOC103844391, LOC103844512, LOC103844819, LOC103844864, LOC103844985, LOC103845000, LOC103845076, LOC103845087, LOC103845118, LOC103845137, LOC103845799, LOC103845936, LOC103845990, LOC103846117, LOC103846255,
LOC103846348, LOC103846349, LOC103846490, LOC103846522, LOC103846583, LOC103846710, LOC103846736, LOC103846774, LOC103846799, LOC103846863, LOC103847429, LOC103847474, LOC103847707, LOC103847723, LOC103848149, LOC103848347, LOC103848559, LOC103848812, LOC103848854, LOC103848995, LOC103849071, LOC103849096, LOC103849190, LOC103849453, LOC103849530,
LOC103849750, LOC103849971, LOC103850083, LOC103850122, LOC103850218, LOC103850247, LOC103850566, LOC103850604, LOC103851094, LOC103851109, LOC103851221, LOC103851461, LOC103851602, LOC103851625, LOC103851711, LOC103851746, LOC103851821, LOC103851937, LOC103851943, LOC103852020, LOC103852240, LOC103852484, LOC103852485, LOC103852489, LOC103852561,
LOC103852751, LOC103852752, LOC103853103, LOC103853570, LOC103853807, LOC103853899, LOC103853965, LOC103854038, LOC103854101, LOC103854137, LOC103854277, LOC103854576, LOC103854627, LOC103854973, LOC103855005, LOC103855176, LOC103855223, LOC103855236, LOC103855508, LOC103855700, LOC103855861, LOC103856010, LOC103856094, LOC103856136, LOC103856203,
LOC103856447, LOC103856561, LOC103856695, LOC103856985, LOC103856986, LOC103857111, LOC103857329, LOC103857396, LOC103857412, LOC103857444, LOC103857507, LOC103857645, LOC103857654, LOC103857743, LOC103857923, LOC103857986, LOC103858019, LOC103858020, LOC103858109, LOC103858126, LOC103858197, LOC103858198, LOC103858370, LOC103858480, LOC103858523,
LOC103858551, LOC103858645, LOC103858851, LOC103858859, LOC103858966, LOC103859026, LOC103859032, LOC103859086, LOC103859105, LOC103859229, LOC103859231, LOC103859279, LOC103859334, LOC103859338, LOC103859579, LOC103859616, LOC103859629, LOC103859631, LOC103859646, LOC103859714, LOC103859797, LOC103859920, LOC103860247, LOC103860372, LOC103860525,
LOC103860589, LOC103860593, LOC103860851, LOC103860945, LOC103860966, LOC103861312, LOC103861351, LOC103861364, LOC103861877, LOC103861883, LOC103861966, LOC103862165, LOC103862209, LOC103862413, LOC103862631, LOC103862926, LOC103863185, LOC103863243, LOC103863744, LOC103863905, LOC103864020, LOC103864054, LOC103864276, LOC103864283, LOC103864292,
LOC103864317, LOC103864491, LOC103864545, LOC103864713, LOC103864767, LOC103864800, LOC103864846, LOC103864917, LOC103865060, LOC103865229, LOC103865234, LOC103865365, LOC103865509, LOC103865633, LOC103865766, LOC103865808, LOC103866040, LOC103866041, LOC103866122, LOC103866483, LOC103866568, LOC103866705, LOC103866758, LOC103866759, LOC103866832,
LOC103866883, LOC103866918, LOC103866985, LOC103867126, LOC103867246, LOC103867353, LOC103867441, LOC103867492, LOC103867565, LOC103867617, LOC103867627, LOC103867629, LOC103867916, LOC103867992, LOC103868501, LOC103868894, LOC103869101, LOC103869313, LOC103869529, LOC103869813, LOC103869857, LOC103869873, LOC103869967, LOC103870087, LOC103870125,
LOC103870450, LOC103870639, LOC103870861, LOC103870902, LOC103870907, LOC103870967, LOC103871049, LOC103871332, LOC103871336, LOC103871499, LOC103871586, LOC103871780, LOC103871908, LOC103871973, LOC103872005, LOC103872242, LOC103872275, LOC103872326, LOC103872352, LOC103872764, LOC103872932, LOC103873018, LOC103873228, LOC103873258, LOC103873494,
LOC103874001, LOC103874013, LOC103874014, LOC103874822, LOC103874869, LOC103875055, LOC103875250, LOC103875336, LOC103875382, TRNAD-GUC, TRNAK-UUU, TRNAP-AGG, TRNAP-CGG, TRNAT-UGU, TRNAV-AAC

Regulon: LOC103835295 targets
Product: dof zinc finger protein DOF1.5
